One subsystem of KBase model GCF_000013445.1, a genome-scale metabolic model of Methanospirillum hungatei JF-1: 12 reactions and 27 genes.
The model file names no subsystems; reactions are grouped by the subsystem or pathway that their identifiers have in BiGG, VMH, KEGG or MetaCyc, so a group may be only a fragment of its pathway.

reaction | equation | compartment | EC | gene rule | PMID
D-arabino-hex-3-ulose-6-phosphate isomerase | D-arabino-6-Phospho-hex-3-ulose ⇌ D-fructose-6-phosphate | cytosol | 5.3.1.27 | hxlB and hxlB | -
ATP:D-fructose-6-phosphate 1-phosphotransferase | ATP + D-fructose-6-phosphate ⇌ ADP + H+ + D-fructose-1,6-bisphosphate | cytosol | 2.7.1.11 | MHUN_RS07660 and pfkA | -
D-Fructose-1,6-bisphosphate 1-phosphohydrolase | H2O + D-fructose-1,6-bisphosphate → Phosphate + D-fructose-6-phosphate | cytosol | 3.1.3.11 | MHUN_RS06335 | -
D-fructose-1,6-bisphosphate D-glyceraldehyde-3-phosphate-lyase (glycerone-phosphate-forming) | D-fructose-1,6-bisphosphate ⇌ Glycerone-phosphate + Glyceraldehyde3-phosphate | cytosol | 4.1.2.13 | MHUN_RS07665 | -
5,10-Methylenetetrahydromethanopterin:coenzyme-F420 oxidoreductase | Reduced coenzyme F420 + 5,10-Methylenetetrahydromethanopterin ⇌ Coenzyme F420 + 5-Methyl-H4MPT | cytosol | 1.5.98.2, 1.5.99.11 | MHUN_RS11735 | -
Hydrogen:Coenzyme F420 oxidoreductase | Coenzyme F420 + H2 ⇌ Reduced coenzyme F420 | cytosol | 1.12.98.1 | frhB or frhG or frhA | -
5,10-Methylenetetrahydromethanopterin:coenzyme-F420 oxidoreductase | H+ + Coenzyme F420 + 5,10-Methylenetetrahydromethanopterin ⇌ Reduced coenzyme F420 + 5,10-Methenyltetrahydromethanopterin | cytosol | 1.12.98.2, 1.5.98.1, 1.5.99.9 | MHUN_RS11725 | -
5,10-Methenyltetrahydromethanopterin 10-hydrolase (decyclizing) | H2O + 5,10-Methenyltetrahydromethanopterin ⇌ H+ + 5-Formyl-H4MPT | cytosol | 3.5.4.27 | mch and mch | -
Formylmethanofuran:5,6,7,8-tetrahydromethanopterin 5-formyltransferase | Methanofuran + 5-Formyl-H4MPT → H+ + Formylmethanofuran + H4MPT | cytosol | 2.3.1.101 | fhcD | -
5-Methyl-5,6,7,8-tetrahydromethanopterin:2-mercaptoethanesulfonate 2-methyltransferas | CoM + 5-Methyl-H4MPT ⇌ H4MPT + Methyl CoM | cytosol | 2.1.1.86 | MHUN_RS11280 or mtrE or (mtrA and mtrA) or mtrB or mtrH or mtrD or mtrC | -
2-(Methylthio)ethanesulfonate:N-(7-thioheptanoyl)-3-O-phosphothreonine S-(2-sulfoethyl)thiotransferase | Methyl CoM + HTP ⇌ H+ + Methane + CoM-S-S-CoB | cytosol | 2.8.4.1 | mcrG or mcrA or mcrB | -
Coenzyme B:coenzyme M:methanophenazine oxidoreductase | H+ + CoM-S-S-CoB + Dihydromethanophenazine → CoM + HTP + Methanophenazine | cytosol | 1.8.98.1 | hdrB or hdrC or (MHUN_RS03265 and MHUN_RS09605 and MHUN_RS09590) | -

Genes: MHUN_RS07660, pfkA, MHUN_RS06335, MHUN_RS07665, MHUN_RS11735, hdrB, hdrC, MHUN_RS03265, MHUN_RS09605, MHUN_RS09590, fhcD, mcrG, mcrA, mcrB, frhB, frhG, frhA, MHUN_RS11280, mtrE, mtrA, mtrB, mtrH, mtrD, mtrC, hxlB, MHUN_RS11725, mch

Subsystem: Methane metabolism